DTMP biosynthesis via salvage pathway in Aidingimonas halophila

Class: Pyrimidine metabolism. Proteins placed by automatic annotation (unreviewed entries).

Sub-pathway: dTMP from thymine
Step 1 of 2: thymidine phosphorylase (EC 2.4.2.4); pyrimidine-nucleoside phosphorylase (EC 2.4.2.2). Genes: deoA (SAMN05443545_10736, A0A1H3E7W7)
  thymidine + phosphate = 2-deoxy-alpha-D-ribose 1-phosphate + thymine [RHEA:16037]
